L-arginine degradation via AST pathway in Rheinheimera pacifica

Class: Amino-acid degradation. Proteins placed by automatic annotation (unreviewed entries).

Sub-pathway: L-glutamate and succinate from L-arginine
Step 2 of 5: N-succinylarginine dihydrolase (EC 3.5.3.23). Genes: astB (SAMN05660691_03176, A0A1H6N141)
  N(2)-succinyl-L-arginine + 2 H2O + 2 H(+) = N(2)-succinyl-L-ornithine + 2 NH4(+) + CO2 [RHEA:19533]
Step 4 of 5: succinylglutamate-semialdehyde dehydrogenase (EC 1.2.1.71). Genes: astD (SAMN05660691_01652, A0A1H6L4H7)
  N-succinyl-L-glutamate 5-semialdehyde + NAD(+) + H2O = N-succinyl-L-glutamate + NADH + 2 H(+) [RHEA:10812]
Step 5 of 5: succinylglutamate desuccinylase (EC 3.5.1.96). Genes: astE (SAMN05660691_01968, A0A1H6LUN6)
  N-succinyl-L-glutamate + H2O = L-glutamate + succinate [RHEA:15169]
